UMP biosynthesis via de novo pathway in Paenibacillus borealis

Class: Pyrimidine metabolism. Proteins placed by automatic annotation (unreviewed entries).

Sub-pathway: (S)-dihydroorotate from bicarbonate
Step 1 of 3: carbamoyl-phosphate synthase (glutamine-hydrolyzing) (EC 6.3.5.5); carbamoyl-phosphate synthase (ammonia) (EC 6.3.4.16). Genes: carB (PBOR_27050, A0A089LJ98)
  hydrogencarbonate + L-glutamine + 2 ATP + H2O = carbamoyl phosphate + L-glutamate + 2 ADP + phosphate + 2 H(+) [RHEA:18633]
  hydrogencarbonate + NH4(+) + 2 ATP = carbamoyl phosphate + 2 ADP + phosphate + 2 H(+) [RHEA:18029]
Step 2 of 3: aspartate carbamoyltransferase (EC 2.1.3.2). Genes: pyrB (PBOR_27065, A0A089LH28)
  carbamoyl phosphate + L-aspartate = N-carbamoyl-L-aspartate + phosphate + H(+) [RHEA:20013]
Step 3 of 3: dihydroorotase (EC 3.5.2.3). Genes: pyrC (PBOR_27060, A0A089LF85)
  (S)-dihydroorotate + H2O = N-carbamoyl-L-aspartate + H(+) [RHEA:24296]

Sub-pathway: orotate from (S)-dihydroorotate (quinone route)
Step 1 of 1: dihydroorotate dehydrogenase (quinone) (EC 1.3.5.2); dihydroorotate dehydrogenase (NAD(+)) (EC 1.3.1.14). Genes: pyrD (PBOR_13140, A0A089LF49)
  (S)-dihydroorotate + a quinone = orotate + a quinol [RHEA:30187]
  (S)-dihydroorotate + NAD(+) = orotate + NADH + H(+) [RHEA:13513]

Sub-pathway: UMP from orotate
Step 1 of 2: orotate phosphoribosyltransferase (EC 2.4.2.10). Genes: pyrE (PBOR_27040, A0A089LLY9)
  orotidine 5'-phosphate + diphosphate = orotate + 5-phospho-alpha-D-ribose 1-diphosphate [RHEA:10380]
Step 2 of 2: orotidine-5'-phosphate decarboxylase (EC 4.1.1.23). Genes: pyrF (PBOR_27045, A0A089MUR6)
  orotidine 5'-phosphate + H(+) = UMP + CO2 [RHEA:11596]

Not placed at a step:
Member: dihydroorotate oxidase (fumarate) (EC 1.3.98.1). Genes: pyrD (PBOR_20025, A0A089MR63)
  (S)-dihydroorotate + fumarate = orotate + succinate [RHEA:30059]
  (S)-dihydroorotate + A = orotate + AH2 [RHEA:18073]
